Porphyrin metabolism - Georgenia phoenicis
KEGG pathway gpe00860
Organism: Georgenia phoenicis (Prokaryotes > Bacteria > Actinomycetota > Georgenia)
Projected from a reference pathway through KEGG orthologs, so not all of it need apply to this organism.
Only part of this genome's gene assignments is listed here.
Class: Metabolism > Metabolism of cofactors and vitamins

Reactions
- L-Glutamate => L-Glutamyl-tRNA(Glu). tRNA(Glu) + L-Glutamate + ATP <=> L-Glutamyl-tRNA(Glu) + Diphosphate + AMP (R05578, EC 6.1.1.17). Catalysed by glutamyl-tRNA synthetase: gltX (AA0005_06335).
